MapMan bin: Coenzyme metabolism > thiamine pyrophosphate biosynthesis > thiazole biosynthesis > hydoxyethylthiazole kinase
Species: Avicennia marina
Database: MapMan bin assignment (PLAZA 5.0)
Identifier: 7.2.2.2
Parent bin: Coenzyme metabolism > thiamine pyrophosphate biosynthesis > thiazole biosynthesis

Genes assigned to this bin (1):
- MSTRG.4202
